L-valine biosynthesis in Anaerobium acetethylicum

Class: Amino-acid biosynthesis. Proteins placed by automatic annotation (unreviewed entries).

Sub-pathway: L-valine from pyruvate
Step 1 of 4: acetolactate synthase (EC 2.2.1.6). Genes: SAMN05421730_1001337 (A0A1D3TP34), SAMN05421730_101284 (A0A1D3TUC3), SAMN05421730_101285 (A0A1D3TUE1), SAMN05421730_101680 (A0A1D3TVE0)
  2 pyruvate + H(+) = (2S)-2-acetolactate + CO2 [RHEA:25249]
Step 2 of 4: ketol-acid reductoisomerase (NADP(+)) (EC 1.1.1.86); ketol-acid reductoisomerase [NAD(P)(+)] (EC 1.1.1.383). Genes: ilvC (SAMN05421730_1001336, A0A1D3TP35)
  (2R)-2,3-dihydroxy-3-methylbutanoate + NADP(+) = (2S)-2-acetolactate + NADPH + H(+) [RHEA:22068]
  (2R,3R)-2,3-dihydroxy-3-methylpentanoate + NADP(+) = (S)-2-ethyl-2-hydroxy-3-oxobutanoate + NADPH + H(+) [RHEA:13493]
Step 3 of 4: dihydroxy-acid dehydratase (EC 4.2.1.9). Genes: ilvD (SAMN05421730_101679, A0A1D3TVE2)
  (2R)-2,3-dihydroxy-3-methylbutanoate = 3-methyl-2-oxobutanoate + H2O [RHEA:24809]
  (2R,3R)-2,3-dihydroxy-3-methylpentanoate = (S)-3-methyl-2-oxopentanoate + H2O [RHEA:27694]
Step 4 of 4: branched-chain-amino-acid transaminase (EC 2.6.1.42). Genes: SAMN05421730_10771 (A0A1D3TZG0)
  L-isoleucine + 2-oxoglutarate = (S)-3-methyl-2-oxopentanoate + L-glutamate [RHEA:24801]
  L-valine + 2-oxoglutarate = 3-methyl-2-oxobutanoate + L-glutamate [RHEA:24813]
  L-leucine + 2-oxoglutarate = 4-methyl-2-oxopentanoate + L-glutamate [RHEA:18321]
